A KEGG organism pathway
Organism: Phytobacter diazotrophicus (Prokaryotes > Bacteria > Enterobacteria > Phytobacter)
Projected from a reference pathway through KEGG orthologs, so not all of it need apply to this organism.

Reaction sequence 1
1. UDP-N-acetyl-alpha-D-glucosamine => UDP-3-O-(3-hydroxytetradecanoyl)-N-acetylglucosamine. (3R)-3-Hydroxytetradecanoyl-[acyl-carrier protein] + UDP-N-acetyl-alpha-D-glucosamine <=> Acyl-carrier protein + UDP-3-O-(3-hydroxytetradecanoyl)-N-acetylglucosamine (R04567, EC 2.3.1.129). Catalysed by UDP-N-acetylglucosamine acyltransferase: lpxA (HHA33_23410).
2. UDP-3-O-(3-hydroxytetradecanoyl)-N-acetylglucosamine => UDP-3-O-(3-hydroxytetradecanoyl)-D-glucosamine. UDP-3-O-(3-hydroxytetradecanoyl)-N-acetylglucosamine + H2O <=> UDP-3-O-(3-hydroxytetradecanoyl)-D-glucosamine + Acetate (R04587, EC 3.5.1.108). Catalysed by UDP-3-O-[3-hydroxymyristoyl] N-acetylglucosamine deacetylase: lpxC (HHA33_23785).
3. UDP-3-O-(3-hydroxytetradecanoyl)-D-glucosamine => UDP-2,3-bis(3-hydroxytetradecanoyl)glucosamine. UDP-3-O-(3-hydroxytetradecanoyl)-D-glucosamine + (3R)-3-Hydroxytetradecanoyl-[acyl-carrier protein] <=> UDP-2,3-bis(3-hydroxytetradecanoyl)glucosamine + Acyl-carrier protein (R04550, EC 2.3.1.191). Catalysed by UDP-3-O-[3-hydroxymyristoyl] glucosamine N-acyltransferase: lpxD (HHA33_23420).
4. UDP-2,3-bis(3-hydroxytetradecanoyl)glucosamine => Lipid X. UDP-2,3-bis(3-hydroxytetradecanoyl)glucosamine + H2O <=> UMP + Lipid X (R04549, EC 3.6.1.54). Catalysed by UDP-2,3-diacylglucosamine hydrolase: lpxH (HHA33_21700).
5. UDP-2,3-bis(3-hydroxytetradecanoyl)glucosamine + Lipid X => Lipid A disaccharide. UDP-2,3-bis(3-hydroxytetradecanoyl)glucosamine + Lipid X <=> UDP + Lipid A disaccharide (R04606, EC 2.4.1.182). Catalysed by lipid-A-disaccharide synthase: lpxB (HHA33_23405).
6. Lipid A disaccharide => 2,3,2'3'-Tetrakis(3-hydroxytetradecanoyl)-D-glucosaminyl-1,6-beta-D-glucosamine 1,4'-bisphosphate. ATP + Lipid A disaccharide <=> ADP + 2,3,2'3'-Tetrakis(3-hydroxytetradecanoyl)-D-glucosaminyl-1,6-beta-D-glucosamine 1,4'-bisphosphate (R04657, EC 2.7.1.130). Catalysed by tetraacyldisaccharide 4'-kinase: lpxK (HHA33_19060).
7. 2,3,2'3'-Tetrakis(3-hydroxytetradecanoyl)-D-glucosaminyl-1,6-beta-D-glucosamine 1,4'-bisphosphate => 3-Deoxy-D-manno-octulosonyl-lipid IV(A). 2,3,2'3'-Tetrakis(3-hydroxytetradecanoyl)-D-glucosaminyl-1,6-beta-D-glucosamine 1,4'-bisphosphate + CMP-3-deoxy-D-manno-octulosonate <=> 3-Deoxy-D-manno-octulosonyl-lipid IV(A) + CMP (R04658, EC 2.4.99.12). Catalysed by 3-deoxy-D-manno-octulosonic-acid transferase: waaA (HHA33_02780).
8. 3-Deoxy-D-manno-octulosonyl-lipid IV(A) => KDO2-lipid IVA. 3-Deoxy-D-manno-octulosonyl-lipid IV(A) + CMP-3-deoxy-D-manno-octulosonate <=> KDO2-lipid IVA + CMP (R05074, EC 2.4.99.13). Catalysed by 3-deoxy-D-manno-octulosonic-acid transferase: waaA.
9. KDO2-lipid IVA => Lauroyl-KDO2-lipid IV(A). Dodecanoyl-[acyl-carrier protein] + KDO2-lipid IVA <=> Lauroyl-KDO2-lipid IV(A) + Acyl-carrier protein (R05146, EC 2.3.1.241). Catalysed by Kdo2-lipid IVA lauroyltransferase/acyltransferase: HHA33_11990.
10. Lauroyl-KDO2-lipid IV(A) => KDO2-lipid A. Tetradecanoyl-[acp] + Lauroyl-KDO2-lipid IV(A) <=> KDO2-lipid A + Acyl-carrier protein (R05075, EC 2.3.1.243). Catalysed by lauroyl-Kdo2-lipid IVA myristoyltransferase: lpxM (HHA33_18190).

Further reactions
- 1-Dephospho-KDO2-lipid A => 1-PEtN-KDO2-lipid A. Phosphatidylethanolamine + 1-Dephospho-KDO2-lipid A <=> Diacylglycerol + 1-PEtN-KDO2-lipid A (R12202, EC 2.7.8.43). Catalysed by lipid A ethanolaminephosphotransferase: eptA (HHA33_19875).
- Undecaprenyl phosphate alpha-L-Ara4N + 2,3,2'3'-Tetrakis(3-hydroxytetradecanoyl)-D-glucosaminyl-1,6-beta-D-glucosamine 1,4'-bisphosphate => Lipid IIA. Undecaprenyl phosphate alpha-L-Ara4N + 2,3,2'3'-Tetrakis(3-hydroxytetradecanoyl)-D-glucosaminyl-1,6-beta-D-glucosamine 1,4'-bisphosphate <=> Lipid IIA + di-trans,poly-cis-Undecaprenyl phosphate (R09773, EC 2.4.2.43). Catalysed by 4-amino-4-deoxy-L-arabinose transferase: arnT (HHA33_21225).
- Lipid IIA => Lipid IIB. Palmitoylphosphatidylcholine + Lipid IIA <=> 2-Acyl-sn-glycero-3-phosphocholine + Lipid IIB (R12206, EC 2.3.1.251). Catalysed by lipid IVA palmitoyltransferase: pagP (HHA33_18690).
- 2,3,2'3'-Tetrakis(3-hydroxytetradecanoyl)-D-glucosaminyl-1,6-beta-D-glucosamine 1,4'-bisphosphate => Lipid IVB. Palmitoylphosphatidylcholine + 2,3,2'3'-Tetrakis(3-hydroxytetradecanoyl)-D-glucosaminyl-1,6-beta-D-glucosamine 1,4'-bisphosphate <=> 2-Acyl-sn-glycero-3-phosphocholine + Lipid IVB (R12187, EC 2.3.1.251). Catalysed by lipid IVA palmitoyltransferase: pagP.
- Undecaprenyl phosphate alpha-L-Ara4N + Lipid IVB => Lipid IIB. Undecaprenyl phosphate alpha-L-Ara4N + Lipid IVB <=> Lipid IIB + di-trans,poly-cis-Undecaprenyl phosphate (R12207, EC 2.4.2.43). Catalysed by 4-amino-4-deoxy-L-arabinose transferase: arnT.
- Deacyl-lipid IVA => Deacyl-lipid IVB. Palmitoylphosphatidylcholine + Deacyl-lipid IVA <=> 2-Acyl-sn-glycero-3-phosphocholine + Deacyl-lipid IVB (R12200, EC 2.3.1.251). Catalysed by lipid IVA palmitoyltransferase: pagP.
- KDO2-lipid IVA => (9Z)-Hexadec-9-enoyl-KDO2-lipid IV(A). Hexadecenoyl-[acyl-carrier protein] + KDO2-lipid IVA <=> (9Z)-Hexadec-9-enoyl-KDO2-lipid IV(A) + Acyl-carrier protein (R10906, EC 2.3.1.242). Catalysed by KDO2-lipid IV(A) palmitoleoyltransferase: lpxP (HHA33_12995).
- (9Z)-Hexadec-9-enoyl-KDO2-lipid IV(A) => Palmitoleoyl-myristoyl-KDO2-lipid A. Tetradecanoyl-[acp] + (9Z)-Hexadec-9-enoyl-KDO2-lipid IV(A) <=> Palmitoleoyl-myristoyl-KDO2-lipid A + Acyl-carrier protein (R12197, EC 2.3.1.243). Catalysed by lauroyl-Kdo2-lipid IVA myristoyltransferase: lpxM.
- Undecaprenyl phosphate alpha-L-Ara4N + KDO2-lipid A => alpha-Kdo-(2->4)-alpha-Kdo-(2->6)-[4-P-L-Ara4N]-lipid A. KDO2-lipid A + Undecaprenyl phosphate alpha-L-Ara4N <=> alpha-Kdo-(2->4)-alpha-Kdo-(2->6)-[4-P-L-Ara4N]-lipid A + di-trans,poly-cis-Undecaprenyl phosphate (R09781, EC 2.4.2.43). Catalysed by 4-amino-4-deoxy-L-arabinose transferase: arnT.
- KDO2-lipid A => KDO2-lipid A 1-diphosphate. di-trans,poly-cis-Undecaprenyl diphosphate + KDO2-lipid A <=> di-trans,poly-cis-Undecaprenyl phosphate + KDO2-lipid A 1-diphosphate (R11186, EC 2.7.4.29). Catalysed by Kdo2-lipid A phosphotransferase: HHA33_10365.
- KDO2-lipid A => PEtN-KDO2-lipid A. Phosphatidylethanolamine + KDO2-lipid A <=> 1,2-Diacyl-sn-glycerol + PEtN-KDO2-lipid A (R11204, EC 2.7.8.42). Catalysed by KDO II ethanolaminephosphotransferase: eptB (HHA33_03205).
- KDO2-lipid A => KDO2-lipid A 1-(2-aminoethyl diphosphate). Phosphatidylethanolamine + KDO2-lipid A <=> Diacylglycerol + KDO2-lipid A 1-(2-aminoethyl diphosphate) (R11555, EC 2.7.8.43). Catalysed by lipid A ethanolaminephosphotransferase: eptA.
- KDO2-lipid A 1-(2-aminoethyl diphosphate) => KDO2-lipid A 1,4'-bis(2-aminoethyl diphosphate). Phosphatidylethanolamine + KDO2-lipid A 1-(2-aminoethyl diphosphate) <=> Diacylglycerol + KDO2-lipid A 1,4'-bis(2-aminoethyl diphosphate) (R11557, EC 2.7.8.43). Catalysed by lipid A ethanolaminephosphotransferase: eptA.
- KDO2-lipid A => C16-KDO2-lipid A. Palmitoylphosphatidylcholine + KDO2-lipid A <=> 2-Acyl-sn-glycero-3-phosphocholine + C16-KDO2-lipid A (R12211, EC 2.3.1.251). Catalysed by lipid IVA palmitoyltransferase: pagP.
- Octadecanoyl-[acyl-carrier protein] + H. pylori KDO2-lipid IVA <=> Stearoyl-KDO2-lipid IVA + Acyl-carrier protein (R12193, EC 2.3.1.-). Catalysed by Kdo2-lipid IVA lauroyltransferase/acyltransferase: HHA33_11990.
- 3-Deoxy-D-manno-octulosonyl-lipid IV(A) + CMP-3-deoxy-D-manno-octulosonate <=> Di[3-deoxy-D-manno-octulosonyl]-lipid IV(A) + CMP (R06285, EC 2.4.99.13). Catalysed by 3-deoxy-D-manno-octulosonic-acid transferase: waaA.

Other genes on the map
- rfaC (HHA33_02825): lipopolysaccharide heptosyltransferase RfaC [K02841; EC 2.4.99.23]
- rfaF (HHA33_02830): ADP-heptose--LPS heptosyltransferase RfaF [K02843; EC 2.4.99.24]
- rfaQ (HHA33_02800): putative lipopolysaccharide heptosyltransferase III [K02849; EC 2.4.99.25]
- HHA33_02785: glycosyltransferase [K19354; EC 2.4.1.-]
- HHA33_02795: glycosyltransferase family 4 protein [K02844; EC 2.4.1.-]

The pathway described above: Lipopolysaccharide biosynthesis - Phytobacter diazotrophicus
KEGG pathway pdz00540
Class: Metabolism > Glycan biosynthesis and metabolism

Lipopolysaccharide (LPS) is the major component of the outer membrane of Gram-negative bacteria consisting of three domains: a hydrophobic anchor called lipid A, a non-repeating core oligosaccharide (OS) and a repetitive glycan polymer called O-antigen or O-polysaccharide (O-PS). The enzymes for the biosynthesis of lipid A are well conserved among Gram-negative bacterial species. The core OS connecting lipid A with O-antigen is divided into inner and outer parts. Five core types, K-12 and R1-R4, are identified in Escherichia coli, with the common inner part composed of Kdo (ketodeoxyoctulosonic acid) and Hep (heptose) residues and the outer part made of various sugar residues. O-antigen is the most variable part used for serotyping of pathogenic Escherichia coli, where about 170 types are known. All three domains are involved in toxicity, pathogenicity, antimicrobial resistance and other activities.

Modules complete in this genome
- KDO2-lipid A biosynthesis, Raetz pathway, LpxL-LpxM type (M00060)
